Organism: Halorubrum cibi. Proteins placed by automatic annotation (unreviewed entries).

Sub-pathway: D-ribose 5-phosphate from D-ribulose 5-phosphate (non-oxidative stage)
Step 1 of 1: ribose-5-phosphate isomerase (EC 5.3.1.6). Genes: rpiA (SAMN06264867_104212, A0A521CJN2)
  aldehydo-D-ribose 5-phosphate = D-ribulose 5-phosphate [RHEA:14657]

Sub-pathway: D-ribulose 5-phosphate from D-glucose 6-phosphate (oxidative stage)
Step 1 of 3: glucose-6-phosphate dehydrogenase [NAD(P)(+)] (EC 1.1.1.363). Genes: SAMN06264867_101175 (A0A521AIG5)
  D-glucose 6-phosphate + NAD(+) = 6-phospho-D-glucono-1,5-lactone + NADH + H(+) [RHEA:38215]

Not placed at a step:
Member: phosphogluconate dehydrogenase (NAD(+)-dependent, decarboxylating) (EC 1.1.1.343). Genes: SAMN06264867_102164 (A0A521BDC5)
  6-phospho-D-gluconate + NAD(+) = D-ribulose 5-phosphate + CO2 + NADH [RHEA:33023]

Pathway: pentose phosphate pathway (carbohydrate degradation) in Halorubrum cibi.
